Organism: Dyella thiooxydans. Proteins placed by automatic annotation (unreviewed entries).

Sub-pathway: acetyl-CoA from acetate
Step 1 of 2: acetate kinase (EC 2.7.2.1). Genes: ackA (ATSB10_09470, A0A160MYH8)
  acetate + ATP = acetyl phosphate + ADP [RHEA:11352]

Pathway: acetyl-CoA biosynthesis (metabolic intermediate biosynthesis) in Dyella thiooxydans.
